Organism: Pteruthius melanotis. Proteins placed by automatic annotation (unreviewed entries).

Sub-pathway: GDP-L-fucose from GDP-alpha-D-mannose
Step 1 of 2: GDP-mannose 4,6-dehydratase (EC 4.2.1.47). Genes: Gmds (PTEMEL_R10054, A0A852N8U1)
  GDP-alpha-D-mannose = GDP-4-dehydro-alpha-D-rhamnose + H2O [RHEA:23820]
Step 2 of 2: GDP-L-fucose synthase (EC 1.1.1.271). Genes: Tsta3 (PTEMEL_R10571, A0A852ND73)
  GDP-beta-L-fucose + NADP(+) = GDP-4-dehydro-alpha-D-rhamnose + NADPH + H(+) [RHEA:18885]

Pathway: GDP-L-fucose biosynthesis via de novo pathway (nucleotide-sugar biosynthesis) in Pteruthius melanotis.
